# Peroxisome - Xylanimonas allomyrinae
KEGG pathway xyl04146
Organism: Xylanimonas allomyrinae (Prokaryotes > Bacteria > Actinomycetota > Xylanimonas)
The steps and any description are KEGG's general ones. This genome's genes are matched to them by orthology.
Only part of this genome's gene assignments is listed here.
Class: Cellular Processes > Transport and catabolism

Genes
* ET495_11520: NADP-dependent isocitrate dehydrogenase [K00031; EC 1.1.1.42]
* ET495_11560: acyl-CoA dehydrogenase [K00232; EC 1.3.3.6]
* ET495_01850: long-chain fatty acid--CoA ligase [K01897; EC 6.2.1.3]
* ET495_03880: long-chain fatty acid--CoA ligase [K01897; EC 6.2.1.3]
* ET495_05280: long-chain fatty acid--CoA ligase [K01897; EC 6.2.1.3]
* ET495_06275: long-chain fatty acid--CoA ligase [K01897; EC 6.2.1.3]
* ET495_16610: NAD(+) diphosphatase [K03426; EC 3.6.1.22]
* ET495_06320: superoxide dismutase [K04564; EC 1.15.1.1]
